# Glyoxylate and dicarboxylate metabolism - Mugil cephalus (flathead mullet)
KEGG pathway mcep00630
Organism: Mugil cephalus (flathead mullet) (Eukaryotes > Animals > Fishes > other Teleostei)
The steps and any description are KEGG's general ones. This genome's genes are matched to them by orthology.
Class: Metabolism > Carbohydrate metabolism

## Propanoyl-CoA metabolism, propanoyl-CoA => succinyl-CoA (module M00741, complete in this genome)
Step 1: Propanoyl-CoA => (S)-Methylmalonyl-CoA. ATP + Propanoyl-CoA + HCO3- <=> ADP + Orthophosphate + (S)-Methylmalonyl-CoA (R01859, EC 6.4.1.3). Catalysed by propionyl-CoA carboxylase alpha subunit: pcca (125019090); propionyl-CoA carboxylase beta subunit: pccb (125023345).
Step 2: (S)-Methylmalonyl-CoA => (R)-Methylmalonyl-CoA. (R)-Methylmalonyl-CoA <=> (S)-Methylmalonyl-CoA (R02765, EC 5.1.99.1). Catalysed by methylmalonyl-CoA/ethylmalonyl-CoA epimerase: mcee (125005423).
Step 3: (R)-Methylmalonyl-CoA <=> Succinyl-CoA (R00833, EC 5.4.99.2). Catalysed by methylmalonyl-CoA mutase: mmut (124999155).

## Photorespiration (module M00532, partly present)
Step 1: D-Ribulose 1,5-bisphosphate => 2-Phosphoglycolate + 3-Phospho-D-glycerate. Reaction R03140. No gene is listed for this step.
Step 2: 2-Phosphoglycolate => Glycolate. 2-Phosphoglycolate + H2O <=> Glycolate + Orthophosphate (R01334, EC 3.1.3.18). Catalysed by phosphoglycolate phosphatase: pgp (125022270).
Step 3: Glycolate + Oxygen <=> Glyoxylate + Hydrogen peroxide (R00475, EC 1.1.3.15). Catalysed by (S)-2-hydroxy-acid oxidase: hao1 (124998121), hao2 (125017677).
Step 4: Hydrogen peroxide => Oxygen. 2 Hydrogen peroxide <=> Oxygen + 2 H2O (R00009, EC 1.11.1.6). Catalysed by catalase: cat (125014892).
Step 5: From the product of step 3: Glyoxylate + L-Glutamate => 2-Oxoglutarate + Glycine. Glycine + 2-Oxoglutarate <=> Glyoxylate + L-Glutamate (R00372, EC 2.6.1.44). Catalysed by alanine-glyoxylate transaminase / (R)-3-amino-2-methylpropionate-pyruvate transaminase: 124996355, 124996590; alanine-glyoxylate transaminase / serine-glyoxylate transaminase / serine-pyruvate transaminase: agxta (125008814), agxtb (125010566).
Alternative to step 5: Glyoxylate => Glycine. L-Alanine + Glyoxylate <=> Pyruvate + Glycine (R00369, EC 2.6.1.44). Catalysed by alanine-glyoxylate transaminase / (R)-3-amino-2-methylpropionate-pyruvate transaminase: 124996355, 124996590; alanine-glyoxylate transaminase / serine-glyoxylate transaminase / serine-pyruvate transaminase: agxta, agxtb.
Step 6: Glycine => L-Serine. 5,10-Methylenetetrahydrofolate + Glycine + H2O <=> Tetrahydrofolate + L-Serine (R00945, EC 2.1.2.1). Catalysed by glycine hydroxymethyltransferase: shmt1 (124998185), 124998884, shmt2 (125006803).
Step 7: L-Serine + Glyoxylate <=> Hydroxypyruvate + Glycine (R00588, EC 2.6.1.45). Catalysed by alanine-glyoxylate transaminase / serine-glyoxylate transaminase / serine-pyruvate transaminase: agxta, agxtb.
Step 8: Hydroxypyruvate => D-Glycerate. D-Glycerate + NAD+ <=> Hydroxypyruvate + NADH + H+ (R01388, EC 1.1.1.81). Catalysed by glyoxylate/hydroxypyruvate reductase: grhprb (125004563), grhpra (125008630). Alternatively: D-Glycerate + NADP+ <=> Hydroxypyruvate + NADPH + H+ (R01392, EC 1.1.1.79, 1.1.1.81). Catalysed by glyoxylate/hydroxypyruvate reductase: grhprb, grhpra.
Step 9: D-Glycerate => 3-Phospho-D-glycerate. Reaction R01514. No gene is listed for this step.
Step 10: From the product of step 7: Glycine => Ammonia. Glycine + Tetrahydrofolate + NAD+ <=> 5,10-Methylenetetrahydrofolate + Ammonia + CO2 + NADH + H+ (R01221, EC 1.4.1.27). Catalysed by glycine cleavage system P protein (glycine dehydrogenase): gldc (125012855); dihydrolipoyl dehydrogenase: dldh (125014961); glycine cleavage system T protein (aminomethyltransferase): amt (124998920); glycine cleavage system H protein: gcshb (125005354), 125014469.

## Glyoxylate cycle (module M00012, partly present)
Step 1: Acetyl-CoA + Oxaloacetate <=> Citrate. Citrate + CoA <=> Acetyl-CoA + H2O + Oxaloacetate (R00351, EC 2.3.3.1). Catalysed by citrate synthase: cs (125024118).
Step 2: Citrate <=> cis-Aconitate. Citrate <=> cis-Aconitate + H2O (R01325, EC 4.2.1.3). Catalysed by aconitate hydratase: 124997453, aco1 (125015169), aco2 (125022821).
Step 3: cis-Aconitate <=> Isocitrate. Isocitrate <=> cis-Aconitate + H2O (R01900, EC 4.2.1.3). Catalysed by aconitate hydratase: 124997453, aco1, aco2.
Step 4: Isocitrate => Glyoxylate. Reaction R00479. No gene is listed for this step.
Step 5: Acetyl-CoA + Glyoxylate => (S)-Malate. Reaction R00472 or R00473 then R10612. No gene is listed for this step.
Step 6: (S)-Malate <=> Oxaloacetate. (S)-Malate + NAD+ <=> Oxaloacetate + NADH + H+ (R00342, EC 1.1.1.37). Catalysed by malate dehydrogenase: 125003567, mdh1ab (125019339); malate dehydrogenase: mdh2 (125015753).

## Further reactions
Acetyl-CoA => Acetoacetyl-CoA. 2 Acetyl-CoA <=> CoA + Acetoacetyl-CoA (R00238, EC 2.3.1.9). Catalysed by acetyl-CoA C-acetyltransferase: acat2 (124998598), acat1 (125021851).
(2S)-Ethylmalonyl-CoA <=> (2R)-Ethylmalonyl-CoA (R09979, EC 5.1.99.1). Catalysed by methylmalonyl-CoA/ethylmalonyl-CoA epimerase: mcee.
Glycolate <=> Glyoxylate. Glycolate + NADP+ <=> Glyoxylate + NADPH + H+ (R00465, EC 1.1.1.79). Catalysed by glyoxylate/hydroxypyruvate reductase: grhprb, grhpra.
L-Glutamate => L-Glutamine. ATP + L-Glutamate + Ammonia <=> ADP + Orthophosphate + L-Glutamine (R00253, EC 6.3.1.2). Catalysed by glutamine synthetase: 124996215, glulb (125009090), glula (125010252).
Hydroxypyruvate <=> 2-Hydroxy-3-oxopropanoate (R01394, EC 5.3.1.22). Catalysed by hydroxypyruvate isomerase: hyi (125008868).
D-Glycerate => 2-Phospho-D-glycerate. D-Glycerate + ATP <=> 2-Phospho-D-glycerate + ADP (R08572, EC 2.7.1.165). Catalysed by glycerate 2-kinase: glyctk (125006398).
Acetate => Acetyl-CoA. ATP + Acetate + CoA <=> AMP + Diphosphate + Acetyl-CoA (R00235, EC 6.2.1.1). Catalysed by acetyl-CoA synthetase: acss1 (124999204), acss2 (125008007), acss2l (125010305).
4-Hydroxy-2-oxoglutarate <=> Pyruvate + Glyoxylate (R00470, EC 4.1.3.16). Catalysed by 4-hydroxy-2-oxoglutarate aldolase: hoga1 (125002125).
N-Formylderivatives => Formate. L-Formylkynurenine + H2O <=> Formate + L-Kynurenine (R01959, EC 3.5.1.9). Catalysed by arylformamidase: afmid (125003976).

## Compounds on the reference map, across all species
Oxygen; CO2; Ammonia; Pyruvate; Acetyl-CoA; L-Glutamate; 2-Oxoglutarate; Hydrogen peroxide; Acetate; Oxaloacetate; Glycine; Succinate; Glyoxylate; L-Aspartate; Formate; L-Glutamine; L-Serine; Succinyl-CoA; Propanoyl-CoA; Glycerone phosphate; Butanoyl-CoA; (S)-Malate; Citrate; Glycolate; Hydroxypyruvate; 3-Phospho-D-glycerate; Oxalate; D-Glycerate; Glycolaldehyde; Isocitrate; Oxalyl-CoA; Acetoacetyl-CoA; cis-Aconitate; meso-Tartaric acid; 2-Phospho-D-glycerate; (S)-Methylmalonyl-CoA; Formyl-CoA; Crotonoyl-CoA; Pentanoyl-CoA; (R,R)-Tartaric acid; Dihydroxyfumarate; 2-Phosphoglycolate; 4-Hydroxy-2-oxoglutarate; 2-Hydroxy-3-oxopropanoate; D-Ribulose 1,5-bisphosphate; (R)-Methylmalonyl-CoA; Ethylene glycol; Mesaconate; 3-Ethylmalate; 3-Oxalomalate; 3-Propylmalate; Formyl phosphate; 2-Hydroxy-3-oxoadipate; 2-Hydroxy-3-oxosuccinate; trans-2,3-Epoxysuccinate; (R)-3-Hydroxybutanoyl-CoA; L-threo-3-Methylaspartate; L-Malyl-CoA; Iminoaspartate; L-erythro-3-Methylmalyl-CoA; 2-Methylfumaryl-CoA; N-Formylderivatives; (2S)-Ethylmalonyl-CoA; (2S)-Methylsuccinyl-CoA; D-erythro-3-Hydroxyaspartate; (2R)-Ethylmalonyl-CoA; D-Ribulose 1-phosphate

## Modules complete in this genome
Propanoyl-CoA metabolism, propanoyl-CoA => succinyl-CoA (M00741)
Glycine cleavage system (M00621)

## Related pathways
Glycolysis / Gluconeogenesis; Citrate cycle (TCA cycle); Pentose phosphate pathway; Ascorbate and aldarate metabolism; Fatty acid degradation; Purine metabolism; Alanine, aspartate and glutamate metabolism; Glycine, serine and threonine metabolism; Cysteine and methionine metabolism; Pyruvate metabolism; Vitamin B6 metabolism; Nitrogen metabolism
